VEGFA-VEGFR2 signaling (part 3 of 3)
Bos taurus pathway, WikiPathways WP3888
This pathway was inferred from Homo sapiens pathway WP3888.gpml (WP3888_r126337) with a 95.0% conversion rate.
Classified as: vascular endothelial growth factor signaling pathway; endothelial cell

- Youn JY et al. (2009) An ezrin/calpain/PI3K/AMPK/eNOSs1179 signaling cascade mediating VEGF-dependent endothelial nitric oxide production. Circ Res. PMID 19038867
- Sjöqvist M et al. (2014) PKCζ regulates Notch receptor routing and activity in a Notch signaling-dependent manner. Cell Res. PMID 24662486
- Le Boeuf F et al. (2006) Phosphorylation of focal adhesion kinase (FAK) on Ser732 is induced by rho-dependent kinase and is essential for proline-rich tyrosine kinase-2-mediated phosphorylation of FAK on Tyr407 in response to vascular endothelial growth factor. Mol Biol Cell. PMID 16760434
- Kaur S et al. (2011) RhoJ/TCL regulates endothelial motility and tube formation and modulates actomyosin contractility and focal adhesion numbers. Arterioscler Thromb Vasc Biol. PMID 21148427
- Parenti A et al. (1998) Nitric oxide is an upstream signal of vascular endothelial growth factor-induced extracellular signal-regulated kinase1/2 activation in postcapillary endothelium. J Biol Chem. PMID 9461619
- Lim ST et al. (2008) Nuclear FAK promotes cell proliferation and survival through FERM-enhanced p53 degradation. Mol Cell. PMID 18206965
- Yu Y et al. (1999) MAP kinases, phosphatidylinositol 3-kinase, and p70 S6 kinase mediate the mitogenic response of human endothelial cells to vascular endothelial growth factor. J Cell Physiol. PMID 10048588
- Lal BK et al. (2001) VEGF increases permeability of the endothelial cell monolayer by activation of PKB/akt, endothelial nitric-oxide synthase, and MAP kinase pathways. Microvasc Res. PMID 11678628
- Reihill JA et al. (2007) AMP-activated protein kinase mediates VEGF-stimulated endothelial NO production. Biochem Biophys Res Commun. PMID 17276402
- . PMID 28007913
- Dudley AC et al. . PMID 15918795
- Kusuhara S et al. (2012) Arhgef15 promotes retinal angiogenesis by mediating VEGF-induced Cdc42 activation and potentiating RhoJ inactivation in endothelial cells. PLoS One. PMID 23029280
- Kusaba T et al. (2010) Klotho is associated with VEGF receptor-2 and the transient receptor potential canonical-1 Ca2+ channel to maintain endothelial integrity. Proc Natl Acad Sci U S A. PMID 20966350
- Oshikawa J et al. (2010) Extracellular SOD-derived H2O2 promotes VEGF signaling in caveolae/lipid rafts and post-ischemic angiogenesis in mice. PLoS One. PMID 20422004
- Murakami T et al. (2012) Protein kinase cβ phosphorylates occludin regulating tight junction trafficking in vascular endothelial growth factor-induced permeability in vivo. Diabetes. PMID 22438576
- Kroll J et al. (2009) Inhibition of Rho-dependent kinases ROCK I/II activates VEGF-driven retinal neovascularization and sprouting angiogenesis. Am J Physiol Heart Circ Physiol. PMID 19181962
- Cunningham SA et al. (1995) Interaction of the Flt-1 tyrosine kinase receptor with the p85 subunit of phosphatidylinositol 3-kinase. Mapping of a novel site involved in binding. J Biol Chem. PMID 7657594
- Oller J et al. (2015) C/EBPβ and Nuclear Factor of Activated T Cells Differentially Regulate Adamts-1 Induction by Stimuli Associated with Vascular Remodeling. Mol Cell Biol. PMID 26217013
- Dance M et al. (2006) The adaptor protein Gab1 couples the stimulation of vascular endothelial growth factor receptor-2 to the activation of phosphoinositide 3-kinase. J Biol Chem. PMID 16787925
- Cébe Suarez S et al. (2006) A VEGF-A splice variant defective for heparan sulfate and neuropilin-1 binding shows attenuated signaling through VEGFR-2. Cell Mol Life Sci. PMID 16909199
- Ito N et al. (1998) Identification of vascular endothelial growth factor receptor-1 tyrosine phosphorylation sites and binding of SH2 domain-containing molecules. J Biol Chem. PMID 9722576
- . PMID 30086460
- Mayo LD et al. (2001) Vascular endothelial cell growth factor activates CRE-binding protein by signaling through the KDR receptor tyrosine kinase. J Biol Chem. PMID 11335727
- Liu X et al. (2008) Transcription enhancer factor 3 (TEF3) mediates the expression of Down syndrome candidate region 1 isoform 1 (DSCR1-1L) in endothelial cells. J Biol Chem. PMID 18840614
- Eliceiri BP et al. (2002) Src-mediated coupling of focal adhesion kinase to integrin alpha(v)beta5 in vascular endothelial growth factor signaling. J Cell Biol. PMID 11927607
- Stoletov KV et al. . PMID 15207703
- . PMID 29401587
- Prager GW et al. (2004) Vascular endothelial growth factor (VEGF) induces rapid prourokinase (pro-uPA) activation on the surface of endothelial cells. Blood. PMID 14525763
- Colavitti R et al. (2002) Reactive oxygen species as downstream mediators of angiogenic signaling by vascular endothelial growth factor receptor-2/KDR. J Biol Chem. PMID 11719508
- Eriksson A et al. (2002) Placenta growth factor-1 antagonizes VEGF-induced angiogenesis and tumor growth by the formation of functionally inactive PlGF-1/VEGF heterodimers. Cancer Cell. PMID 12086892
- Huang Y et al. (2006) The angiogenic function of nucleolin is mediated by vascular endothelial growth factor and nonmuscle myosin. Blood. PMID 16403913
- . PMID 28927665
- Takahashi T et al. (2001) A single autophosphorylation site on KDR/Flk-1 is essential for VEGF-A-dependent activation of PLC-gamma and DNA synthesis in vascular endothelial cells. EMBO J. PMID 11387210
- Grazia Lampugnani M et al. (2003) Contact inhibition of VEGF-induced proliferation requires vascular endothelial cadherin, beta-catenin, and the phosphatase DEP-1/CD148. J Cell Biol. PMID 12771128
- Tawa H et al. (2010) Role of afadin in vascular endothelial growth factor- and sphingosine 1-phosphate-induced angiogenesis. Circ Res. PMID 20413783
- Usui T et al. (2002) Characterization of mac25/angiomodulin expression by high endothelial venule cells in lymphoid tissues and its identification as an inducible marker for activated endothelial cells. Int Immunol. PMID 12407018
- Morbidelli L et al. (1996) Nitric oxide mediates mitogenic effect of VEGF on coronary venular endothelium. Am J Physiol. PMID 8769777
- Jin H et al. . PMID 20826718
- Salameh A et al. (2010) Growth factor stimulation induces cell survival by c-Jun. ATF2-dependent activation of Bcl-XL. J Biol Chem. PMID 20507983
- Fan Y et al. (2012) Stimulus-dependent phosphorylation of profilin-1 in angiogenesis. Nat Cell Biol. PMID 23000962
- Lanahan AA et al. (2010) VEGF receptor 2 endocytic trafficking regulates arterial morphogenesis. Dev Cell. PMID 20434959
- Sun H et al. (2006) Rho and ROCK signaling in VEGF-induced microvascular endothelial hyperpermeability. Microcirculation. PMID 16627366
- Ha CH et al. (2008) A novel role of vascular endothelial cadherin in modulating c-Src activation and downstream signaling of vascular endothelial growth factor. J Biol Chem. PMID 18180305
- Mariappan MM et al. (2005) Phospholipase Cgamma-Erk Axis in vascular endothelial growth factor-induced eukaryotic initiation factor 4E phosphorylation and protein synthesis in renal epithelial cells. J Biol Chem. PMID 15919658
- Sahni A et al. (2000) Vascular endothelial growth factor binds to fibrinogen and fibrin and stimulates endothelial cell proliferation. Blood. PMID 11090059
- Ewan LC et al. (2006) Intrinsic tyrosine kinase activity is required for vascular endothelial growth factor receptor 2 ubiquitination, sorting and degradation in endothelial cells. Traffic. PMID 17004325
- Chen SH et al. (2008) Activated STAT3 is a mediator and biomarker of VEGF endothelial activation. Cancer Biol Ther. PMID 18981713
- Ren XR et al. (2001) Regulation of CDC42 GTPase by proline-rich tyrosine kinase 2 interacting with PSGAP, a novel pleckstrin homology and Src homology 3 domain containing rhoGAP protein. J Cell Biol. PMID 11238453
- Zhang L et al. (2015) Vascular endothelial growth factor increases GEnC permeability by affecting the distributions of occludin, ZO-1 and tight juction assembly. Eur Rev Med Pharmacol Sci. PMID 26221892
- Taylor JM et al. (1999) Cytoskeletal changes induced by GRAF, the GTPase regulator associated with focal adhesion kinase, are mediated by Rho. J Cell Sci. PMID 9858476
- Suehiro J et al. (2010) Vascular endothelial growth factor activation of endothelial cells is mediated by early growth response-3. Blood. PMID 19965691
- Abdelsaid MA et al. (2013) Thioredoxin-interacting protein expression is required for VEGF-mediated angiogenic signal in endothelial cells. Antioxid Redox Signal. PMID 23718729
- Hao T et al. . PMID 23732519
- Zhao ZS et al. . PMID 15548136
- Wiesmann C et al. (1997) Crystal structure at 1.7 A resolution of VEGF in complex with domain 2 of the Flt-1 receptor. Cell. PMID 9393862
- Liu D et al. (2008) The zinc-finger transcription factor, early growth response 3, mediates VEGF-induced angiogenesis. Oncogene. PMID 18059339
- Laramée M et al. (2007) The scaffolding adapter Gab1 mediates vascular endothelial growth factor signaling and is required for endothelial cell migration and capillary formation. J Biol Chem. PMID 17178724
- Gourlaouen M et al. (2013) Essential role for endocytosis in the growth factor-stimulated activation of ERK1/2 in endothelial cells. J Biol Chem. PMID 23341459
- . PMID 14514674
- Yu J et al. (2004) p38 Mitogen-activated protein kinase regulation of endothelial cell migration depends on urokinase plasminogen activator expression. J Biol Chem. PMID 15371454
- Bayraktutan U et al. (2000) Molecular characterization and localization of the NAD(P)H oxidase components gp91-phox and p22-phox in endothelial cells. Arterioscler Thromb Vasc Biol. PMID 10938010
- Wythe JD et al. (2013) ETS factors regulate Vegf-dependent arterial specification. Dev Cell. PMID 23830865
- Giorgetti-Peraldi S et al. (2001) The adapter protein, Grb10, is a positive regulator of vascular endothelial growth factor signaling. Oncogene. PMID 11494124
- Pedram A et al. (1998) Extracellular signal-regulated protein kinase/Jun kinase cross-talk underlies vascular endothelial cell growth factor-induced endothelial cell proliferation. J Biol Chem. PMID 9756915
- Chidiac R et al. (2016) Comparative Phosphoproteomics Analysis of VEGF and Angiopoietin-1 Signaling Reveals ZO-1 as a Critical Regulator of Endothelial Cell Proliferation. Mol Cell Proteomics. PMID 26846344
- van Nieuw Amerongen GP et al. (2003) Involvement of RhoA/Rho kinase signaling in VEGF-induced endothelial cell migration and angiogenesis in vitro. Arterioscler Thromb Vasc Biol. PMID 12588761
- Hayashi H et al. (2009) FHL-2 suppresses VEGF-induced phosphatidylinositol 3-kinase/Akt activation via interaction with sphingosine kinase-1. Arterioscler Thromb Vasc Biol. PMID 19325137
- Tahir SA et al. (2009) Caveolin-1 regulates VEGF-stimulated angiogenic activities in prostate cancer and endothelial cells. Cancer Biol Ther. PMID 19923922
- Cunningham SA et al. (1997) Interactions of FLT-1 and KDR with phospholipase C gamma: identification of the phosphotyrosine binding sites. Biochem Biophys Res Commun. PMID 9398617
- Neagoe PE et al. (2005) Vascular endothelial growth factor (VEGF)-A165-induced prostacyclin synthesis requires the activation of VEGF receptor-1 and -2 heterodimer. J Biol Chem. PMID 15637071
- Dougher M et al. (1999) Autophosphorylation of KDR in the kinase domain is required for maximal VEGF-stimulated kinase activity and receptor internalization. Oncogene. PMID 10102632
- Koch S et al. . PMID 21711246
- Chrzanowska-Wodnicka M et al. (2008) Defective angiogenesis, endothelial migration, proliferation, and MAPK signaling in Rap1b-deficient mice. Blood. PMID 17993608
- Alexander RA et al. (2012) VEGF-induced endothelial cell migration requires urokinase receptor (uPAR)-dependent integrin redistribution. Cardiovasc Res. PMID 22287577
- Gengrinovitch S et al. (1999) Glypican-1 is a VEGF165 binding proteoglycan that acts as an extracellular chaperone for VEGF165. J Biol Chem. PMID 10196157
- Lee M et al. (2011) Direct sensing of endothelial oxidants by vascular endothelial growth factor receptor-2 and c-Src. PLoS One. PMID 22145046
- Nimlamool W et al. (2015) Connexin43 phosphorylation by PKC and MAPK signals VEGF-mediated gap junction internalization. Mol Biol Cell. PMID 26063728
- Holmqvist K et al. (2004) The adaptor protein shb binds to tyrosine 1175 in vascular endothelial growth factor (VEGF) receptor-2 and regulates VEGF-dependent cellular migration. J Biol Chem. PMID 15026417
- Rousseau S et al. . PMID 9393975
- Nakamura Y et al. (2008) Role of protein tyrosine phosphatase 1B in vascular endothelial growth factor signaling and cell-cell adhesions in endothelial cells. Circ Res. PMID 18451337
- Hesser BA et al. (2004) Down syndrome critical region protein 1 (DSCR1), a novel VEGF target gene that regulates expression of inflammatory markers on activated endothelial cells. Blood. PMID 15016650
- . PMID 29051140
- Chen XL et al. (2012) VEGF-induced vascular permeability is mediated by FAK. Dev Cell. PMID 22264731
- García-Cardeña G et al. (1998) Dynamic activation of endothelial nitric oxide synthase by Hsp90. Nature. PMID 9580552
- Maiti D et al. . PMID 18450586
- Jho D et al. (2005) Angiopoietin-1 opposes VEGF-induced increase in endothelial permeability by inhibiting TRPC1-dependent Ca2 influx. Circ Res. PMID 15920022
- . PMID 11513746
- Ikeda S et al. . PMID 1569
- Serrels B et al. (2007) Focal adhesion kinase controls actin assembly via a FERM-mediated interaction with the Arp2/3 complex. Nat Cell Biol. PMID 17721515
- Dodd KM et al. (2015) mTORC1 drives HIF-1α and VEGF-A signalling via multiple mechanisms involving 4E-BP1, S6K1 and STAT3. Oncogene. PMID 24931163
- Caliceti C et al. . PMID 24689035
- Wilhelm SM et al. (2004) BAY 43-9006 exhibits broad spectrum oral antitumor activity and targets the RAF/MEK/ERK pathway and receptor tyrosine kinases involved in tumor progression and angiogenesis. Cancer Res. PMID 15466206
- Ballmer-Hofer K et al. (2011) Neuropilin-1 promotes VEGFR-2 trafficking through Rab11 vesicles thereby specifying signal output. Blood. PMID 21586748
- . PMID 12714333
- Liao HL et al. . PMID 10865940
- Wu RF et al. (2003) Vascular endothelial growth factor causes translocation of p47phox to membrane ruffles through WAVE1. J Biol Chem. PMID 12855698
- . PMID 29880492
- . PMID 28289053
- Takahashi T et al. (1999) VEGF activates protein kinase C-dependent, but Ras-independent Raf-MEK-MAP kinase pathway for DNA synthesis in primary endothelial cells. Oncogene. PMID 10327068
- . PMID 28535874
- Schaller MD . PMID 20332118
- Liu J et al. (1999) Angiogenesis activators and inhibitors differentially regulate caveolin-1 expression and caveolae formation in vascular endothelial cells. Angiogenesis inhibitors block vascular endothelial growth factor-induced down-regulation of caveolin-1. J Biol Chem. PMID 10336480
- Combs MD et al. (2009) VEGF and RANKL regulation of NFATc1 in heart valve development. Circ Res. PMID 19661463
- Garrett TA et al. (2007) VEGF-induced Rac1 activation in endothelial cells is regulated by the guanine nucleotide exchange factor Vav2. Exp Cell Res. PMID 17686471
- Hartsough EJ et al. . PMID 24300896
- Stahmann N et al. (2010) Activation of AMP-activated protein kinase by vascular endothelial growth factor mediates endothelial angiogenesis independently of nitric-oxide synthase. J Biol Chem. PMID 20129920
- Primo L et al. (2007) Essential role of PDK1 in regulating endothelial cell migration. J Cell Biol. PMID 17371830
- Shen K et al. (2012) c-Jun N-terminal kinase mediated VEGFR2 sustained phosphorylation is critical for VEGFA-induced angiogenesis in vitro and in vivo. Cell Biochem Biophys. PMID 22592917
- Murakami T et al. (2009) Occludin phosphorylation and ubiquitination regulate tight junction trafficking and vascular endothelial growth factor-induced permeability. J Biol Chem. PMID 19478092
- Schweighofer B et al. (2009) The VEGF-induced transcriptional response comprises gene clusters at the crossroad of angiogenesis and inflammation. Thromb Haemost. PMID 19718476
- Julien LA et al. (2010) mTORC1-activated S6K1 phosphorylates Rictor on threonine 1135 and regulates mTORC2 signaling. Mol Cell Biol. PMID 19995915
- Ziche M et al. (1997) Nitric oxide synthase lies downstream from vascular endothelial growth factor-induced but not basic fibroblast growth factor-induced angiogenesis. J Clin Invest. PMID 9169492
- . PMID 29222111
- Thuringer D (2004) The vascular endothelial growth factor-induced disruption of gap junctions is relayed by an autocrine communication via ATP release in coronary capillary endothelium. Ann N Y Acad Sci. PMID 15659776
- Issbrücker K et al. (2003) p38 MAP kinase--a molecular switch between VEGF-induced angiogenesis and vascular hyperpermeability. FASEB J. PMID 12490545
- Su YT et al. (2013) Monoubiquitination of filamin B regulates vascular endothelial growth factor-mediated trafficking of histone deacetylase 7. Mol Cell Biol. PMID 23401860
- Salikhova A et al. (2008) Vascular endothelial growth factor and semaphorin induce neuropilin-1 endocytosis via separate pathways. Circ Res. PMID 18723443
- Meyer RD et al. . PMID 19050761
- Leszczynska K et al. (2011) The role of RhoJ in endothelial cell biology and angiogenesis. Biochem Soc Trans. PMID 22103495
- Feng Z et al. (2005) The coordinate regulation of the p53 and mTOR pathways in cells. Proc Natl Acad Sci U S A. PMID 15928081
- Rusnak F et al. . PMID 11015619
- Abu-Ghazaleh R et al. (2001) Src mediates stimulation by vascular endothelial growth factor of the phosphorylation of focal adhesion kinase at tyrosine 861, and migration and anti-apoptosis in endothelial cells. Biochem J. PMID 11696015
- Stoletov KV et al. . PMID 12154000
- Zheng J et al. (1999) Activation of the mitogen-activated protein kinase cascade is necessary but not sufficient for basic fibroblast growth factor- and epidermal growth factor-stimulated expression of endothelial nitric oxide synthase in ovine fetoplacental artery endothelial cells. Endocrinology. PMID 10067868
- . PMID 23805312
- Ratcliffe KE et al. (2002) Sck is expressed in endothelial cells and participates in vascular endothelial growth factor-induced signaling. Oncogene. PMID 12214271
- Fearnley GW et al. (2015) VEGF-A isoform-specific regulation of calcium ion flux, transcriptional activation and endothelial cell migration. Biol Open. PMID 25910937
- Fearnley GW et al. (2014) VEGF-A isoforms differentially regulate ATF-2-dependent VCAM-1 gene expression and endothelial-leukocyte interactions. Mol Biol Cell. PMID 24966171
- Zhou Y et al. . PMID 23401740
- . PMID 21192934
- Sun Z et al. (2012) VEGFR2 induces c-Src signaling and vascular permeability in vivo via the adaptor protein TSAd. J Exp Med. PMID 22689825
- Gavard J et al. (2006) VEGF controls endothelial-cell permeability by promoting the beta-arrestin-dependent endocytosis of VE-cadherin. Nat Cell Biol. PMID 17060906
- Moon DO et al. . PMID 18952368
- Le Boeuf F et al. (2004) Regulation of vascular endothelial growth factor receptor 2-mediated phosphorylation of focal adhesion kinase by heat shock protein 90 and Src kinase activities. J Biol Chem. PMID 15247219
- Chai J et al. (2004) Serum response factor is a critical requirement for VEGF signaling in endothelial cells and VEGF-induced angiogenesis. FASEB J. PMID 15180964
- Andrikopoulos P et al. (2011) Ca2+ influx through reverse mode Na+/Ca2+ exchange is critical for vascular endothelial growth factor-mediated extracellular signal-regulated kinase (ERK) 1/2 activation and angiogenic functions of human endothelial cells. J Biol Chem. PMID 21873429
- Soga N et al. (2001) Rho family GTPases regulate VEGF-stimulated endothelial cell motility. Exp Cell Res. PMID 11525641
- . PMID 28851877
- Abdelsaid MA et al. (2012) S-glutathionylation of LMW-PTP regulates VEGF-mediated FAK activation and endothelial cell migration. J Cell Sci. PMID 22854047
- Shu X et al. . PMID 12391145
- Avraham HK et al. (2003) Vascular endothelial growth factor regulates focal adhesion assembly in human brain microvascular endothelial cells through activation of the focal adhesion kinase and related adhesion focal tyrosine kinase. J Biol Chem. PMID 12844492
- Wu G et al. (2006) Involvement of COX-2 in VEGF-induced angiogenesis via P38 and JNK pathways in vascular endothelial cells. Cardiovasc Res. PMID 16336951
- Hao Q et al. (2012) Tyrosine phosphatase PTP-MEG2 negatively regulates vascular endothelial growth factor receptor signaling and function in endothelial cells. Am J Physiol Cell Physiol. PMID 22763125
- Stoletov KV et al. . PMID 11278553
- Wang Y et al. (2011) Regulation of VEGF-induced endothelial cell migration by mitochondrial reactive oxygen species. Am J Physiol Cell Physiol. PMID 21653897
- Chabot C et al. (2009) New role for the protein tyrosine phosphatase DEP-1 in Akt activation and endothelial cell survival. Mol Cell Biol. PMID 18936167
- Ha CH et al. (2008) VEGF stimulates HDAC7 phosphorylation and cytoplasmic accumulation modulating matrix metalloproteinase expression and angiogenesis. Arterioscler Thromb Vasc Biol. PMID 18617643
- . PMID 28418925
- Koutsioumpa M et al. (2015) Receptor protein tyrosine phosphatase beta/zeta is a functional binding partner for vascular endothelial growth factor. Mol Cancer. PMID 25644401
- Raikwar NS et al. (2014) N-terminal cleavage and release of the ectodomain of Flt1 is mediated via ADAM10 and ADAM 17 and regulated by VEGFR2 and the Flt1 intracellular domain. PLoS One. PMID 25387128
- Oshikawa J et al. (2012) Novel role of p66Shc in ROS-dependent VEGF signaling and angiogenesis in endothelial cells. Am J Physiol Heart Circ Physiol. PMID 22101521
- Harhaj NS et al. (2006) VEGF activation of protein kinase C stimulates occludin phosphorylation and contributes to endothelial permeability. Invest Ophthalmol Vis Sci. PMID 17065532
- Minami T et al. (2004) Vascular endothelial growth factor- and thrombin-induced termination factor, Down syndrome critical region-1, attenuates endothelial cell proliferation and angiogenesis. J Biol Chem. PMID 15448146
- Long X et al. (2005) Rheb binds and regulates the mTOR kinase. Curr Biol. PMID 15854902
- . PMID 28424170
- Mirzapoiazova T et al. (2006) Diverse effects of vascular endothelial growth factor on human pulmonary endothelial barrier and migration. Am J Physiol Lung Cell Mol Physiol. PMID 16679383
- Prager GW et al. (2004) Vascular endothelial growth factor receptor-2-induced initial endothelial cell migration depends on the presence of the urokinase receptor. Circ Res. PMID 15131009
- Blanes MG et al. (2007) Phosphorylation of tyrosine 801 of vascular endothelial growth factor receptor-2 is necessary for Akt-dependent endothelial nitric-oxide synthase activation and nitric oxide release from endothelial cells. J Biol Chem. PMID 17303569
- Karali E et al. (2014) VEGF Signals through ATF6 and PERK to promote endothelial cell survival and angiogenesis in the absence of ER stress. Mol Cell. PMID 24746698
- Inoki K et al. (2003) TSC2 mediates cellular energy response to control cell growth and survival. Cell. PMID 14651849
- Armesilla AL et al. (1999) Vascular endothelial growth factor activates nuclear factor of activated T cells in human endothelial cells: a role for tissue factor gene expression. Mol Cell Biol. PMID 10022890
- Li SM et al. (2010) Rac1-dependent intracellular superoxide formation mediates vascular endothelial growth factor-induced placental angiogenesis in vitro. Endocrinology. PMID 20844008
- Johnson EN et al. (2003) NFATc1 mediates vascular endothelial growth factor-induced proliferation of human pulmonary valve endothelial cells. J Biol Chem. PMID 12427739
- Gerber HP et al. (1998) Vascular endothelial growth factor regulates endothelial cell survival through the phosphatidylinositol 3'-kinase/Akt signal transduction pathway. Requirement for Flk-1/KDR activation. J Biol Chem. PMID 9804796
- Webler AC et al. (2008) Epoxyeicosatrienoic acids are part of the VEGF-activated signaling cascade leading to angiogenesis. Am J Physiol Cell Physiol. PMID 18787075
- Bernatchez PN et al. (2001) Regulation of VEGF-induced endothelial cell PAF synthesis: role of p42/44 MAPK, p38 MAPK and PI3K pathways. Br J Pharmacol. PMID 11704645
- Liu X et al. (2011) Requirement of the nuclear localization of transcription enhancer factor 3 for proliferation, migration, tube formation, and angiogenesis induced by vascular endothelial growth factor. FASEB J. PMID 21169383
- Wang Y et al. (2016) PTP1B inhibitor promotes endothelial cell motility by activating the DOCK180/Rac1 pathway. Sci Rep. PMID 27052191
- . PMID 28478454
- Marumo T et al. (1999) Vascular endothelial growth factor activates nuclear factor-kappaB and induces monocyte chemoattractant protein-1 in bovine retinal endothelial cells. Diabetes. PMID 10331420
- Kashige N et al. . PMID 10688886
- Inoki I et al. (2002) Connective tissue growth factor binds vascular endothelial growth factor (VEGF) and inhibits VEGF-induced angiogenesis. FASEB J. PMID 11744618
- Colladel R et al. (2016) MULTIMERIN2 binds VEGF-A primarily via the carbohydrate chains exerting an angiostatic function and impairing tumor growth. Oncotarget. PMID 26655500
- Ali N et al. (2006) The novel Src kinase inhibitor M475271 inhibits VEGF-induced vascular endothelial-cadherin and beta-catenin phosphorylation but increases their association. J Pharmacol Sci. PMID 16974068
- Wong C et al. (2005) Protein kinase C-dependent protein kinase D activation modulates ERK signal pathway and endothelial cell proliferation by vascular endothelial growth factor. J Biol Chem. PMID 16006559
- Kobayashi M et al. . PMID 16456544
- Koch S et al. . PMID 22762016